A KEGG organism pathway
Organism: Tarenaya hassleriana (spider flower) (Eukaryotes > Plants > Eudicots > Caper family)
The steps and any description are KEGG's general ones. This genome's genes are matched to them by orthology.

Reaction sequence 1 (genes listed for only part of it)
1. L-Tryptophan => Tryptamine. L-Tryptophan <=> Tryptamine + CO2 (R00685, EC 4.1.1.105, 4.1.1.28). Catalysed by aromatic-L-amino-acid/L-tryptophan decarboxylase: 104804035, 104820066.
2. Tryptamine => Serotonin. Reaction R12659. No gene is listed for this step.
3. Serotonin => N-Acetylserotonin. Acetyl-CoA + Serotonin <=> CoA + N-Acetylserotonin (R02911, EC 2.3.1.87). Catalysed by aralkylamine N-acetyltransferase: 104821982, 104806235.
4. N-Acetylserotonin => Melatonin. S-Adenosyl-L-methionine + N-Acetylserotonin <=> S-Adenosyl-L-homocysteine + Melatonin (R03130, EC 2.1.1.4). Catalysed by caffeic acid 3-O-methyltransferase / acetylserotonin O-methyltransferase / flavone 3'-O-methyltransferase: 104804741, 104802099, 104799941, 104799942, 104799943, 104811887, 104813820; acetylserotonin O-methyltransferase, plant: 104804312, 104804317, 104804313, 104804316, 104804315, 104807385, 104819662.

Further reactions
  5-Hydroxy-L-tryptophan => Serotonin. 5-Hydroxy-L-tryptophan <=> Serotonin + CO2 (R02701, EC 4.1.1.28). Catalysed by aromatic-L-amino-acid/L-tryptophan decarboxylase: 104804035, 104820066.
  3-Hydroxyanthranilate => Cinnavalininate. 2 3-Hydroxyanthranilate + 4 Oxygen <=> Cinnavalininate + 2 Superoxide + 2 Hydrogen peroxide + 2 H+ (R02670, EC 1.11.1.6). Catalysed by catalase: 104809803, 104806920, 104801957, 104811468, 104811469.
  Indole-3-acetate => 2-Oxoindole-3-acetate. Indole-3-acetate + 2-Oxoglutarate + Oxygen <=> 2-Oxoindole-3-acetate + Succinate + CO2 (R12501, EC 1.14.11.-). Catalysed by 2-oxoglutarate-dependent dioxygenase: 104805171.
  Indole-3-acetaldehyde => Indole-3-acetate. Indole-3-acetaldehyde + NAD+ + H2O <=> Indole-3-acetate + NADH + H+ (R02678, EC 1.2.1.3). Catalysed by aldehyde dehydrogenase (NAD+): 104806831, 104822138, 104819765, 104819135, 104813155, 104822963, 104818230, 104811164, 104824647; aldehyde dehydrogenase family 7 member A1: 104815620.
  Indole-3-acetaldehyde => Indole-3-acetate. Indole-3-acetaldehyde + Oxygen + H2O <=> Indole-3-acetate + Hydrogen peroxide (R02681, EC 1.2.3.7). Catalysed by indole-3-acetaldehyde oxidase: 104799593, 104799592.
  Indolepyruvate => Indole-3-acetate. Indolepyruvate + NADPH + H+ + Oxygen <=> Indole-3-acetate + NADP+ + H2O + CO2 (R10181, EC 1.14.13.168). Catalysed by indole-3-pyruvate monooxygenase: 104807030, 104807031, 104804031, 104820064, 104826104, 104824740, 104816013, 104824743, 104820418, 104808762, 104814541, 104815035, 104799208, 104801114.
  Indolepyruvate => L-Tryptophan. L-Methionine + Indolepyruvate <=> 4-Methylthio-2-oxobutanoic acid + L-Tryptophan (R12055, EC 2.6.1.-). Catalysed by aromatic aminotransferase: 104808212.
  (Indol-3-yl)acetamide => Indole-3-acetate. (Indol-3-yl)acetamide + H2O <=> Indole-3-acetate + Ammonia (R03096, EC 3.5.1.4). Catalysed by amidase: 104804337, 104820921.
  L-Tryptophan => Indole-3-acetaldehyde oxime. L-Tryptophan + 2 [Reduced NADPH---hemoprotein reductase] + 2 Oxygen <=> Indole-3-acetaldehyde oxime + 2 [Oxidized NADPH---hemoprotein reductase] + CO2 + 3 H2O (R08160, EC 1.14.14.156). Catalysed by tryptophan N-monooxygenase: 104807687, 104804164; tryptophan N-monooxygenase: 104824879.
  Indole-3-acetaldehyde oxime => S-(Indolylmethylthiohydroximoyl)-L-cysteine. Indole-3-acetaldehyde oxime + L-Cysteine + NADPH + Oxygen + H+ <=> S-(Indolylmethylthiohydroximoyl)-L-cysteine + NADP+ + 2 H2O (R08168, EC 1.14.14.45). Catalysed by aromatic aldoxime N-monooxygenase: 104806926.
  S-(Indolylmethylthiohydroximoyl)-L-cysteine => Indolylmethylthiohydroximate. S-(Indolylmethylthiohydroximoyl)-L-cysteine + H2O <=> Indolylmethylthiohydroximate + Pyruvate + Ammonia (R08170, EC 4.4.1.-). Catalysed by S-alkyl-thiohydroximate lyase SUR1: 104804052.
  Indolylmethylthiohydroximate => Indolylmethyl-desulfoglucosinolate. Indolylmethylthiohydroximate + UDP-glucose <=> Indolylmethyl-desulfoglucosinolate + UDP (R08164, EC 2.4.1.195). Catalysed by N-hydroxythioamide S-beta-glucosyltransferase: 104822955, 104822956.
  Glucobrassicin => 3-Indoleacetonitrile. Glucobrassicin + H2O <=> 3-Indoleacetonitrile + D-Glucose + Sulfate + Sulfur (R04094, EC 3.2.1.147). Catalysed by myrosinase: 104806960, 104799060, 104799176, 104799177.
  L-Tryptophan => Indolepyruvate. L-Tryptophan + Pyruvate <=> Indolepyruvate + L-Alanine (R10180, EC 2.6.1.99). Catalysed by L-tryptophan---pyruvate aminotransferase: 104809038, 104809260, 104822981, 104822161.
  2-Oxoadipate => Glutaryl-CoA. 2-Oxoadipate + CoA + NAD+ <=> Glutaryl-CoA + CO2 + NADH + H+ (R01933, EC 1.2.1.-). Catalysed by dihydrolipoyl dehydrogenase: 104820298, 104820322, 104821792, 104818858; 2-oxoglutarate dehydrogenase E2 component (dihydrolipoamide succinyltransferase): 104813428, 104818702, 104811617.
  Crotonoyl-CoA => (S)-3-Hydroxybutanoyl-CoA. (S)-3-Hydroxybutanoyl-CoA <=> Crotonoyl-CoA + H2O (R03026, EC 4.2.1.17). Catalysed by enoyl-CoA hydratase: 104821796.
  Acetoacetyl-CoA => Acetyl-CoA. 2 Acetyl-CoA <=> CoA + Acetoacetyl-CoA (R00238, EC 2.3.1.9). Catalysed by acetyl-CoA C-acetyltransferase: 104819035, 104812791.
  5-Hydroxykynurenine => 5-Hydroxykynurenamine. 5-Hydroxykynurenamine + CO2 <=> 5-Hydroxykynurenine (R04909, EC 4.1.1.28). Catalysed by aromatic-L-amino-acid/L-tryptophan decarboxylase: 104804035, 104820066.
  5-Hydroxyindoleacetaldehyde => 5-Hydroxyindoleacetate. 5-Hydroxyindoleacetaldehyde + NAD+ + H2O <=> 5-Hydroxyindoleacetate + H+ + NADH (R04903, EC 1.2.1.3). Catalysed by aldehyde dehydrogenase (NAD+): 104806831, 104822138, 104819765, 104819135, 104813155, 104822963, 104818230, 104811164, 104824647; aldehyde dehydrogenase family 7 member A1: 104815620.

Compounds on the reference map, across all species
Acetyl-CoA; L-Tryptophan; Anthranilate; 2-Oxoadipate; L-Kynurenine; Indolepyruvate; Acetoacetyl-CoA; Tryptamine; Indole; Glutaryl-CoA; 3-Hydroxyanthranilate; Indole-3-acetaldehyde; 5-Hydroxy-L-tryptophan; Serotonin; Crotonoyl-CoA; Indole-3-acetate; Indole-3-ethanol; N-Acetylserotonin; 7,8-Dihydroxykynurenate; (S)-3-Hydroxybutanoyl-CoA; 7,8-Dihydro-7,8-dihydroxykynurenate; 4-(2-Aminophenyl)-2,4-dioxobutanoate; Melatonin; 4-Hydroxy-2-quinolinecarboxylic acid; 2-Aminophenol; 2-Aminophenoxazin-3-one; N-Acetylisatin; 2-Aminomuconate; N-Acetylindoxyl; Xanthurenic acid; (Indol-3-yl)acetamide; L-Formylkynurenine; 2,3-Dihydroxyindole; Indole-3-acetaldehyde oxime; 3-Indoleacetonitrile; 3-Hydroxy-L-kynurenine; (Indol-3-yl)glycolaldehyde; gamma-Oxalocrotonate; 2-Formylaminobenzaldehyde; Quinolinate; 2-Aminomuconate semialdehyde; 2-Amino-3-carboxymuconate semialdehyde; 5-Hydroxyindoleacetaldehyde; 5-Hydroxyindoleacetate; 3-Hydroxykynurenamine; 4,8-Dihydroxyquinoline; 5-Hydroxykynurenamine; 4,6-Dihydroxyquinoline; Cinnavalininate; 5-(3'-Carboxy-3'-oxopropenyl)-4,6-dihydroxypicolinate; Formyl-N-acetyl-5-methoxykynurenamine; 6-Hydroxymelatonin; 3-Methylindolepyruvate; 4-(2-Amino-3-hydroxyphenyl)-2,4-dioxobutanoate; 5-Hydroxyindolepyruvate; Formyl-5-hydroxykynurenamine; 5-Hydroxy-N-formylkynurenine; 5-Hydroxykynurenine; 4-(2-Amino-5-hydroxyphenyl)-2,4-dioxobutanoate; Formylanthranilate; 5-(2'-Formylethyl)-4,6-dihydroxypicolinate; 5-(2'-Carboxyethyl)-4,6-dihydroxypicolinate; 5-(3'-Carboxy-3'-oxopropyl)-4,6-dihydroxypicolinate; Indoxyl; 5-Methoxytryptamine; 5-Methoxyindoleacetate; 6-Hydroxykynurenate; 8-Methoxykynurenate; 3-Methoxyanthranilate; 5-Hydroxyindoleacetylglycine; 3-Methyldioxyindole; 2-Formaminobenzoylacetate; Glucobrassicin; N-Methylserotonin; N-Methyltryptamine; Skatole; Picolinic acid; Indolylmethylthiohydroximate; Indolylmethyl-desulfoglucosinolate; S-(Indolylmethylthiohydroximoyl)-L-cysteine; N-Hydroxyl-tryptamine; (R)-(Indol-3-yl)lactate; 2-Oxoindole-3-acetate

Name of this pathway: Tryptophan metabolism - Tarenaya hassleriana (spider flower)
KEGG pathway thj00380
Class: Metabolism > Amino acid metabolism

Related pathways
  Glycolysis / Gluconeogenesis; Phenylalanine, tyrosine and tryptophan biosynthesis; Nicotinate and nicotinamide metabolism
